Organism: Companilactobacillus allii. Proteins placed by automatic annotation (unreviewed entries).

Member: ribonucleoside-diphosphate reductase (EC 1.17.4.1). Genes: BTM29_03145 (A0A1P8Q164), BTM29_03140 (A0A1P8Q1A9)
  a 2'-deoxyribonucleoside 5'-diphosphate + [thioredoxin]-disulfide + H2O = a ribonucleoside 5'-diphosphate + [thioredoxin]-dithiol [RHEA:23252]

Pathway: DNA replication (genetic information processing) in Companilactobacillus allii.
